Gut microbiome atlas model msp_1266: Citrate cycle (TCA cycle)
Organism: [Acidiphilium] sp. CAG:727 (metagenomic species pangenome msp_1266)
5 reactions.
The model file names no subsystems; reactions are grouped by the subsystem or pathway that their identifiers have in BiGG, VMH, KEGG or MetaCyc, so a group may be only a fragment of its pathway.

- ATP + Pyruvate + H2CO3 <-> ADP + Phosphate + Oxaloacetate + H+ in the cytosol. Pyruvate:carbon-dioxide ligase (ADP-forming) (EC 6.4.1.1), no gene assigned.
- L-Malate <-> H2O + Fumarate in the cytosol. (S)-Malate hydro-lyase (EC 4.2.1.2), no gene assigned.
- Succinate + Q <-> Fumarate + QH2 in the cytosol. Succinate:ubiquinone oxidoreductase (EC 1.3.5.1), no gene assigned.
- Citrate <-> H2O + cis-Aconitate in the cytosol. citrate hydro-lyase (EC 4.2.1.3, 4.2.1.4), no gene assigned.
- Isocitrate <-> H2O + cis-Aconitate in the cytosol. isocitrate hydro-lyase (EC 4.2.1.3), no gene assigned.